One subsystem of EMBL GEMs Marinobacter lutaoensis T5054, a genome-scale metabolic model of Marinobacter lutaoensis T5054: 56 reactions and 66 genes.
The model file names no subsystems; reactions are grouped by the subsystem or pathway that their identifiers have in BiGG, VMH, KEGG or MetaCyc, so a group may be only a fragment of its pathway.

reaction | equation | compartment | EC | gene rule | PMID
2 Phosphoglycolate transport inout via proton symport | H+ [extracellular space] + 2-Phosphoglycolate [extracellular space] <=> 2-Phosphoglycolate [cytosol] + H+ [cytosol] | several | - | - | -
Cadminum transport out via antiport | Cadmium [cytosol] + H+ [extracellular space] + Potassium [extracellular space] => H+ [cytosol] + Potassium [cytosol] + Cadmium [extracellular space] | several | - | WP_076724619.1 | -
Citrate transport in via Ni complex | Citrate [extracellular space] + H+ [extracellular space] + Nickel [extracellular space] => Citrate [cytosol] + H+ [cytosol] + Nickel [cytosol] | several | - | - | -
Cys Gly transport in via symport | Cys-Gly [extracellular space] + H+ [extracellular space] => Cys-Gly [cytosol] + H+ [cytosol] | several | - | - | -
L cystine transport via ABC system | ATP [cytosol] + H2O [cytosol] + L-Cystathionine [extracellular space] => ADP [cytosol] + L-Cystathionine [cytosol] + H+ [cytosol] + Phosphate [cytosol] | several | - | - | -
D-alanine transport via proton symport | D-Alanine [extracellular space] + H+ [extracellular space] <=> D-Alanine [cytosol] + H+ [cytosol] | several | - | WP_076725018.1 | -
Iron (II) transport via ABC system | ATP [cytosol] + H2O [cytosol] + Fe2+ [extracellular space] => ADP [cytosol] + Fe2+ [cytosol] + H+ [cytosol] + Phosphate [cytosol] | several | - | WP_076722959.1 | -
Iron  III  dicitrate transport via ABC system | ATP [cytosol] + H2O [cytosol] + 2 Citrate [extracellular space] + Fe3+ [extracellular space] => ADP [cytosol] + 2 Citrate [cytosol] + Fe3+ [cytosol] + H+ [cytosol] + Phosphate [cytosol] | several | - | WP_076723097.1 and WP_076723144.1 and WP_076723976.1 | -
Formate transport in via proton symport | Formate [extracellular space] + H+ [extracellular space] => Formate [cytosol] + H+ [cytosol] | several | - | WP_076723363.1 | -
D-fructose transport via PEP:Pyr PTS | Phosphoenolpyruvate [cytosol] + D-Fructose [extracellular space] => D-Fructose 1-phosphate [cytosol] + Pyruvate [cytosol] | several | - | WP_076722484.1 or (WP_076724687.1 and WP_076724689.1) or (WP_076722482.1 and WP_076722484.1 and WP_076723227.1) | -
D galactose transport in via proton symport | D-Galactose [extracellular space] + H+ [extracellular space] => D-Galactose [cytosol] + H+ [cytosol] | several | - | - | -
D-glucose transport via ABC system | ATP [cytosol] + H2O [cytosol] + D-Glucose [extracellular space] => ADP [cytosol] + D-Glucose [cytosol] + H+ [cytosol] + Phosphate [cytosol] | several | 3.6.3.17 | WP_076723334.1 and WP_076723335.1 and WP_076723336.1 | -
L-glutamine transport via ABC system | ATP [cytosol] + H2O [cytosol] + L-Glutamine [extracellular space] => ADP [cytosol] + L-Glutamine [cytosol] + H+ [cytosol] + Phosphate [cytosol] | several | 3.6.3.21 | WP_076724583.1 and WP_076724584.1 and WP_076724585.1 | -
Glycine transport via ABC system | ATP [cytosol] + H2O [cytosol] + Glycine [periplasm] => ADP [cytosol] + Glycine [cytosol] + H+ [cytosol] + Phosphate [cytosol] | several | - | WP_076722759.1 and WP_076722760.1 and WP_076722979.1 and WP_084206741.1 | -
Glycine betaine transport via proton symport, reversible | Glycine betaine [extracellular space] + H+ [extracellular space] <=> Glycine betaine [cytosol] + H+ [cytosol] | several | - | WP_076724317.1 | -
Sn-Glycerol 3-phosphate transport via ABC system | ATP [cytosol] + H2O [cytosol] + Glycerol 3-phosphate [extracellular space] => ADP [cytosol] + Glycerol 3-phosphate [cytosol] + H+ [cytosol] + Phosphate [cytosol] | several | 3.6.3.20 | WP_076724250.1 and WP_076724251.1 and WP_076724252.1 | -
Hexadecanoate transport via proton symport | H+ [extracellular space] + Hexadecanoate (n-C16:0) [extracellular space] => H+ [cytosol] + Hexadecanoate (n-C16:0) [cytosol] | several | - | WP_084206885.1 | -
Hexadecanoate transport via proton symport | H+ [periplasm] + Hexadecanoate (n-C16:0) [periplasm] => H+ [cytosol] + Hexadecanoate (n-C16:0) [cytosol] | several | - | WP_076722546.1 or WP_084206885.1 | -
Inositol transport in via proton symport | H+ [extracellular space] + Myo-Inositol [extracellular space] <=> H+ [cytosol] + Myo-Inositol [cytosol] | several | - | - | -
Potassium transport via uniport (facilitated diffusion) | Potassium [extracellular space] => Potassium [cytosol] | several | - | WP_076723199.1 | -
D malate transport in via proton symport | H+ [extracellular space] + D-Malate [extracellular space] => H+ [cytosol] + D-Malate [cytosol] | several | - | - | -
Maltose transport via ABC system | ATP [cytosol] + H2O [cytosol] + Maltose [extracellular space] => ADP [cytosol] + H+ [cytosol] + Maltose [cytosol] + Phosphate [cytosol] | several | 3.6.3.19 | WP_076723334.1 and WP_076723335.1 and WP_076723336.1 | -
Maltotriose transport via ABC system | ATP [cytosol] + H2O [cytosol] + Maltotriose [extracellular space] => ADP [cytosol] + H+ [cytosol] + Maltotriose [cytosol] + Phosphate [cytosol] | several | 3.6.3 | - | -
MAN1P transport inout via proton symport | H+ [extracellular space] + D-Mannose 1-phosphate [extracellular space] <=> H+ [cytosol] + D-Mannose 1-phosphate [cytosol] | several | - | - | -
D-mannose transport via PEP:Pyr PTS | Phosphoenolpyruvate [cytosol] + D-Mannose [extracellular space] => D-Mannose 6-phosphate [cytosol] + Pyruvate [cytosol] | several | - | WP_076722482.1 and WP_076722484.1 and WP_076723227.1 | -
L-methionine transport via ABC system | ATP [cytosol] + H2O [cytosol] + L-Methionine [extracellular space] => ADP [cytosol] + H+ [cytosol] + L-Methionine [cytosol] + Phosphate [cytosol] | several | - | WP_076723353.1 and WP_076723354.1 and WP_076723355.1 | -
Magnesium transport in/out via permease (no H+) | Magnesium [extracellular space] => Magnesium [cytosol] | several | - | WP_076722481.1 | -
Methanesulfonate transport via ABC system | ATP [cytosol] + H2O [cytosol] + Methanesulfonate [extracellular space] => ADP [cytosol] + H+ [cytosol] + Methanesulfonate [cytosol] + Phosphate [cytosol] | several | - | WP_076724401.1 and WP_076724403.1 and WP_076724814.1 | -
NADH: quinone oxidoreductas, NQR-type | 4 H+ [cytosol] + Sodium [cytosol] + NADH [cytosol] + Ubiquinone-8 [cytosol] => NAD+ [cytosol] + Ubiquinol-8 [cytosol] + 3 H+ [periplasm] + Sodium [periplasm] | several | - | WP_076722682.1 and WP_076722683.1 and WP_076722684.1 and WP_076722685.1 and WP_076722686.1 and WP_076722687.1 | -
Sodium proton antiporter (H:NA is 2) | Sodium [cytosol] + 2 H+ [extracellular space] => 2 H+ [cytosol] + Sodium [extracellular space] | several | - | WP_076723478.1 | -
Ammonia ireversible transport (periplasm) | H+ [periplasm] + Ammonium [periplasm] => H+ [cytosol] + Ammonium [cytosol] | several | - | WP_076725671.1 | -
O-antigen unit (O5) translocase | H+ [periplasm] + Undecaprenyl diphosphate galactose-rhamnose-mannose-abequose-acetyl [cytosol] => H+ [cytosol] + Undecaprenyl diphosphate galactose-rhamnose-mannose-abequose-acetyl [periplasm] | several | - | - | -
O-antigen unit (O5) translocase | Undecaprenyl diphosphate galactose-rhamnose-mannose-abequose-acetyl [periplasm] => Undecaprenyl diphosphate galactose-rhamnose-mannose-abequose-acetyl [extracellular space] | several | - | - | -
Octadecanoate transport via proton symport | H+ [extracellular space] + Octadecanoate (n-C18:0) [extracellular space] => H+ [cytosol] + Octadecanoate (n-C18:0) [cytosol] | several | - | WP_084206885.1 | -
Octadecanoate transport via proton symport | H+ [periplasm] + Octadecanoate (n-C18:0) [periplasm] => H+ [cytosol] + Octadecanoate (n-C18:0) [cytosol] | several | - | WP_076724122.1 | -
Octadecenoate transport via proton symport | H+ [periplasm] + Octadecenoate (n-C18:1) [periplasm] => H+ [cytosol] + Octadecenoate (n-C18:1) [cytosol] | several | - | WP_076724122.1 | -
PACt2r | H+ [extracellular space] + Phenylacetic acid [extracellular space] <=> H+ [cytosol] + Phenylacetic acid [cytosol] | several | - | - | -
Phosphate transport via ABC system | ATP [cytosol] + H2O [cytosol] + Phosphate [extracellular space] => ADP [cytosol] + H+ [cytosol] + 2 Phosphate [cytosol] | several | 3.6.3.27 | WP_076725007.1 | -
Putrescine transport via ABC system | ATP [cytosol] + H2O [cytosol] + Putrescine [extracellular space] => ADP [cytosol] + H+ [cytosol] + Phosphate [cytosol] + Putrescine [cytosol] | several | 3.6.3.31 | (WP_076723106.1 and WP_076723107.1 and WP_076723109.1 and WP_076724814.1) or (WP_076723110.1 and WP_076723111.1 and WP_076723112.1 and WP_076723113.1) | -
Agmatine/putrescine antiporter (periplasm) | Putrescine [cytosol] + Agmatine [periplasm] <=> Agmatine [cytosol] + Putrescine [periplasm] | several | - | - | -
D-ribose transport via ABC system | ATP [cytosol] + H2O [cytosol] + D-Ribose [extracellular space] => ADP [cytosol] + H+ [cytosol] + Phosphate [cytosol] + D-Ribose [cytosol] | several | 3.6.3.17 | WP_076723334.1 and WP_076723335.1 and WP_076723336.1 | -
Ferredoxin:NAD oxidoreductase ( 2 protons traslocation) | 3 H+ [cytosol] + NAD+ [cytosol] + Ferredoxin (reduced form 4:2) [cytosol] => NADH [cytosol] + 2 H+ [extracellular space] + Ferredoxin (oxidized form 4:2) [cytosol] | several | - | WP_076725622.1 and WP_076725623.1 and WP_076725624.1 and WP_076725625.1 and WP_076725626.1 and WP_076725627.1 | -
Sulfate transport in via proton symport | H+ [extracellular space] + Sulfate [extracellular space] => H+ [cytosol] + Sulfate [cytosol] | several | - | WP_076723308.1 or WP_076724219.1 | -
Spermidine transport via ABC system | ATP [cytosol] + H2O [cytosol] + Spermidine [extracellular space] => ADP [cytosol] + H+ [cytosol] + Phosphate [cytosol] + Spermidine [cytosol] | several | 3.6.3.31 | WP_076723110.1 and WP_076723111.1 and WP_076723112.1 and WP_076723113.1 | -
Sulfur diffusion | Sulfur [extracellular space] <=> Sulfur [cytosol] | several | - | none (spontaneous) | -
Sulfate transport via ABC system | ATP [cytosol] + H2O [cytosol] + Sulfate [extracellular space] => ADP [cytosol] + H+ [cytosol] + Phosphate [cytosol] + Sulfate [cytosol] | several | 3.6.3.25 | WP_076723308.1 or (WP_076723966.1 and WP_076723967.1 and WP_076723968.1 and WP_076723969.1) | -
Tartrate/succinate antiporter | Succinate [cytosol] + L-tartrate [extracellular space] <=> L-tartrate [cytosol] + Succinate [extracellular space] | several | - | - | -
Trehalose  transport via ABC system | ATP [cytosol] + H2O [cytosol] + Trehalose [extracellular space] => ADP [cytosol] + H+ [cytosol] + Phosphate [cytosol] + Trehalose [cytosol] | several | - | WP_076723334.1 and WP_076723335.1 and WP_076723336.1 | -
Trehalose transport via PEP:Pyr PTS | Phosphoenolpyruvate [cytosol] + Trehalose [extracellular space] => Pyruvate [cytosol] + Alpha,alpha'-Trehalose 6-phosphate [cytosol] | several | 2.7.1.69 | - | -
Thiosulfate transport via ABC system | ATP [cytosol] + H2O [cytosol] + Thiosulfate [extracellular space] => ADP [cytosol] + H+ [cytosol] + Phosphate [cytosol] + Thiosulfate [cytosol] | several | 3.6.3.25 | WP_076723308.1 or (WP_076723966.1 and WP_076723967.1 and WP_076723968.1 and WP_076723969.1) | -
Tetradecanoate transport via proton symport | H+ [extracellular space] + Tetradecanoate (n-C14:0) [extracellular space] => H+ [cytosol] + Tetradecanoate (n-C14:0) [cytosol] | several | - | WP_084206885.1 | -
Urate permease | H+ [extracellular space] + Urate [extracellular space] <=> H+ [cytosol] + Urate [cytosol] | several | - | - | -
D-xylose transport via ABC system | ATP [cytosol] + H2O [cytosol] + D-Xylose [extracellular space] => ADP [cytosol] + H+ [cytosol] + Phosphate [cytosol] + D-Xylose [cytosol] | several | - | WP_076723334.1 and WP_076723335.1 and WP_076723336.1 | -
Zinc transport out via antiport | Zinc [cytosol] + H+ [extracellular space] + Potassium [extracellular space] => H+ [cytosol] + Potassium [cytosol] + Zinc [extracellular space] | several | - | WP_076724619.1 | -
Copper transport via ABC system | ATP [cytosol] + H2O [cytosol] + Cu2+ [extracellular space] => ADP [cytosol] + Cu2+ [cytosol] + H+ [cytosol] + Phosphate [cytosol] | several | 3.6.3.4 | - | -
Copper export via ATPase | ATP [cytosol] + Cu2+ [cytosol] + H2O [cytosol] => ADP [cytosol] + H+ [cytosol] + Phosphate [cytosol] + Cu2+ [extracellular space] | several | 3.6.3.4 | WP_076723398.1 | -

Subsystem: Transport